Menaquinone biosynthesis in Fictibacillus phosphorivorans

Class: Quinol/quinone metabolism. Proteins placed by automatic annotation (unreviewed entries).

Sub-pathway: menaquinol from 1,4-dihydroxy-2-naphthoate
Step 1 of 2: 1,4-dihydroxy-2-naphthoate polyprenyltransferase (EC 2.5.1.74). Genes: menA (ABE65_014655, A0A161J780), menA (AWM68_16490, A0A165P0T2)
  an all-trans-polyprenyl diphosphate + 1,4-dihydroxy-2-naphthoate + H(+) = a 2-demethylmenaquinol + CO2 + diphosphate [RHEA:26478]
Step 2 of 2: demethylmenaquinone methyltransferase (EC 2.1.1.163). Genes: menG (ABE65_013120, A0A160INR1), menG (AWM68_07725, A0A165NJ32)
  a 2-demethylmenaquinol + S-adenosyl-L-methionine = a menaquinol + S-adenosyl-L-homocysteine + H(+) [RHEA:42640]

Not placed at a step:
Member: futalosine hydrolase (EC 3.2.2.26). Genes: mqnB (AWM68_09290, A0A163QAY8), mqnB (ABE65_001850, A0A168VR92)
  futalosine + H2O = dehypoxanthine futalosine + hypoxanthine [RHEA:25904]
Member: aminodeoxyfutalosine synthase (EC 2.5.1.120). Genes: mqnE (ABE65_016500, A0A161IJG0), mqnE (AWM68_18250, A0A161TP45)
  3-[(1-carboxyvinyl)-oxy]benzoate + S-adenosyl-L-methionine + H2O = 6-amino-6-deoxyfutalosine + hydrogencarbonate + L-methionine + H(+) [RHEA:33075]
Member: cyclic dehypoxanthinyl futalosine synthase (EC 1.21.98.1). Genes: mqnC (ABE65_015410, A0A161IJD2), mqnC (AWM68_10350, A0A163Q479)
  dehypoxanthine futalosine + S-adenosyl-L-methionine = cyclic dehypoxanthinylfutalosinate + 5'-deoxyadenosine + L-methionine + H(+) [RHEA:33083]
Member: 5,8-dihydroxy-2-naphthoate synthase (EC 4.1.99.29). Genes: mqnD (ABE65_001855, A0A160IRT1), mqnD (AWM68_09295, A0A163QDL0)
  cyclic dehypoxanthinylfutalosinate = 1,4-dihydroxy-6-naphthoate + dihydroxyacetone [RHEA:33087]
Member: chorismate dehydratase (EC 4.2.1.151). Genes: mqnA (ABE65_013105, A0A160INB1), mqnA (AWM68_07710, A0A163R641)
  chorismate = 3-[(1-carboxyvinyl)-oxy]benzoate + H2O [RHEA:40051]
